N-glycan degradation in Fusarium globosum

Class: Glycan metabolism. Proteins placed by automatic annotation (unreviewed entries).

Other members. Genes: FGLOB1_12114 (A0A8H6CZS1)
